O-Antigen nucleotide sugar biosynthesis - Pseudorca crassidens (false killer whale)
KEGG pathway pcrs00541
Organism: Pseudorca crassidens (false killer whale)
The steps and any description are KEGG's general ones. This genome's genes are matched to them by orthology.
Only part of this genome's gene assignments is listed here.
Class: Metabolism > Glycan biosynthesis and metabolism

[Reactions]
- UDP-glucose => UDP-glucuronate. UDP-glucose + H2O + 2 NAD+ <=> UDP-glucuronate + 2 NADH + 2 H+ (R00286, EC 1.1.1.22). Catalysed by UDPglucose 6-dehydrogenase: UGDH (137223638).
- UDP-N-acetyl-alpha-D-glucosamine => N-Acetyl-D-mannosamine. UDP-N-acetyl-alpha-D-glucosamine + H2O <=> N-Acetyl-D-mannosamine + UDP (R00414, EC 3.2.1.183). Catalysed by bifunctional UDP-N-acetylglucosamine 2-epimerase / N-acetylmannosamine kinase: GNE (137227691).
- N-Acetyl-D-mannosamine => N-Acetyl-D-mannosamine 6-phosphate. ATP + N-Acetyl-D-mannosamine <=> ADP + N-Acetyl-D-mannosamine 6-phosphate (R02705, EC 2.7.1.60). Catalysed by bifunctional UDP-N-acetylglucosamine 2-epimerase / N-acetylmannosamine kinase: GNE.
- CMP-N-acetylneuraminate => CMP-N-glycoloylneuraminate. CMP-N-acetylneuraminate + 2 Ferrocytochrome b5 + Oxygen + 2 H+ <=> CMP-N-glycoloylneuraminate + 2 Ferricytochrome b5 + H2O (R01115, EC 1.14.18.2). Catalysed by CMP-N-acetylneuraminate monooxygenase: LOC137231652 (137231652).
- Ferrocytochrome b5 + N-Acetylneuraminate => Ferricytochrome b5 + N-Glycoloyl-neuraminate. N-Acetylneuraminate + 2 Ferrocytochrome b5 + Oxygen + 2 H+ <=> N-Glycoloyl-neuraminate + 2 Ferricytochrome b5 + H2O (R01803, EC 1.14.18.2). Catalysed by CMP-N-acetylneuraminate monooxygenase: LOC137231652.
- Ferricytochrome b5 => Ferrocytochrome b5. NADH + 2 Ferricytochrome b5 <=> NAD+ + 2 Ferrocytochrome b5 + H+ (R00100, EC 1.6.2.2). Catalysed by cytochrome-b5 reductase: CYB5R3 (137202559), CYB5R4 (137204776), CYB5R5 (137218764), CYB5R1 (137220212).
